Glutathione metabolism in Melghirimyces profundicolus

Class: Sulfur metabolism. Proteins placed by automatic annotation (unreviewed entries).

Member: glutathione gamma-glutamate hydrolase (EC 3.4.19.13); gamma-glutamyltransferase (EC 2.3.2.2). Genes: C8P63_112107 (A0A2T6BTK6)
  glutathione + H2O = L-cysteinylglycine + L-glutamate [RHEA:28807]
  an S-substituted glutathione + H2O = an S-substituted L-cysteinylglycine + L-glutamate [RHEA:59468]
  an N-terminal (5-L-glutamyl)-[peptide] + an alpha-amino acid = 5-L-glutamyl amino acid + an N-terminal L-alpha-aminoacyl-[peptide] [RHEA:23904]
